Target: Nlrp4b
Organism: Rattus norvegicus (translated from human by orthology)
Identifier: D4A1P8

Regulation collected from pathway and interaction resources:
Chuk acts on Nlrp4b [CancerCellMap, HPRD, NetPath, PhosphoPoint, SPIKE, Wang; PMID 12093792]
E2f4 regulates transcription of Nlrp4b [HTRIdb; PMID 17531812]
Binding partners, no direction known: Nlrc4 [HPRD, InnateDB; PMID 15107016]; Nlrp4b [HINT, NetPath; PMID 22928810, 12093792]; Sugt1 [HINT, InnateDB; PMID 17420470, 17435760]